Pathway: Cationic antimicrobial peptide (CAMP) resistance - Yersinia massiliensis
KEGG pathway yma01503
Organism: Yersinia massiliensis (Prokaryotes > Bacteria > Enterobacteria > Yersinia)
The steps and any description are KEGG's general ones. This genome's genes are matched to them by orthology.
Class: Human Diseases > Drug resistance: antimicrobial

Cationic antimicrobial peptides (CAMPs) play an important role in host defense against microbial infection and are key components of the innate immune response. These are found among all classes of life ranging from prokaryotes to humans. In addition to the natural peptides, thousands of synthetic variants have been produced. CAMPs weaken the integrity of the bacterial inner and outer membranes and subsequently kill bacterial cells. On the other hand, bacteria have developed a number of mechanisms against CAMPs. These resistance mechanisms include decreased affinity to CAMPs by substitution of anionic cell surface constituents with cationic molecules; biosynthesis and crosslinking of cell envelope components; external trapping mechanisms that bind or neutralize the CAMPs by direct secretion of proteins, or the release of CAMPs binding molecules from the host cell surface; membrane efflux pumps; and production of peptidases.

[Interactions and regulation (reference wiring, genes placed by orthology)]
C18G peptide activates DA391_13385 [phoQ].
DA391_13385 [phoQ] activates DA391_13380 [phoP].
DA391_13380 [phoP] induces expression of DA391_12035 [arnB], DA391_12030 [arnC], DA391_12025 [arnA], DA391_12020 [arnD], DA391_12015 [arnT], DA391_12010 [arnE] and DA391_12005 [arnF].
DA391_00545 [prtC] inhibits LL-37.
DA391_19895 [basS] activates DA391_19890 [basR].
DA391_19890 [basR] induces expression of DA391_12035 [arnB], DA391_12030 [arnC], DA391_12025 [arnA], DA391_12020 [arnD], DA391_12015 [arnT], DA391_12010 [arnE], DA391_12005 [arnF] and DA391_11820 [eptA].
DA391_11695 [sapA] binds DA391_11700 [sapB].
DA391_11710 [sapD] binds DA391_11700 [sapB].
DA391_11715 [sapF] binds DA391_11705 [sapC].
DA391_04965 [cutF] activates DA391_22430 [cpxA].
DA391_22430 [cpxA] activates DA391_22425 [cpxR].
DA391_22425 [cpxR] induces expression of amiC/DA391_20400 [amiABC], DA391_11915 [ldtA_B_C_E], DA391_18320 [degP] and DA391_18015 [dsbA]/DA391_22820 [dsbA].
DA391_03180 [acrA]/DA391_16755 [acrA] binds DA391_03185 [acrB]/DA391_16760 [acrB].
The complex of DA391_03180 [acrA]/DA391_16755 [acrA] + DA391_03185 [acrB]/DA391_16760 [acrB] binds DA391_02810 [tolC]/DA391_03550 [tolC].
DA391_04905 [lpxA] activates KDO2-lipid A.

[Genes]
DA391_13385: two-component system sensor histidine kinase PhoQ [K07637; EC 2.7.13.3]
DA391_13380: two-component system response regulator PhoP [K07660]
DA391_22635: kdo(2)-lipid
DA391_10005: phospholipid:lipid
DA391_12035: UDP-4-amino-4-deoxy-L-arabinose aminotransferase [K07806; EC 2.6.1.87]
DA391_12030: undecaprenyl-phosphate 4-deoxy-4-formamido-L-arabinose transferase [K10012; EC 2.4.2.53]
DA391_12025: bifunctional UDP-glucuronic acid oxidase/UDP-4-amino-4-deoxy-L-arabinose formyltransferase [K10011; EC 2.1.2.13, 1.1.1.305]
DA391_12020: 4-deoxy-4-formamido-L-arabinose-phosphoundecaprenol deformylase [K13014; EC 3.5.1.-]
DA391_12015: lipid IV(A) 4-amino-4-deoxy-L-arabinosyltransferase [K07264; EC 2.4.2.43]
DA391_12010: 4-amino-4-deoxy-L-arabinose-phosphoundecaprenol flippase subunit ArnE [K12962]
DA391_12005: 4-amino-4-deoxy-L-arabinose-phospho-UDP flippase [K12963]
DA391_19895: two-component system sensor histidine kinase BasS [K07643; EC 2.7.13.3]
DA391_19890: two-component system response regulator BasR [K07771]
DA391_11820: phosphoethanolamine transferase EptA [K03760; EC 2.7.8.43]
DA391_11695: peptide ABC transporter substrate-binding protein SapA [K19226]
DA391_11700: peptide ABC transporter permease SapB [K19227]
DA391_11705: peptide ABC transporter permease SapC [K19228]
DA391_11710: peptide ABC transporter ATP-binding protein SapD [K19229]
DA391_11715: peptide ABC transporter ATP-binding protein SapF [K19230]
DA391_00545: peptidase M10 [K01406; EC 3.4.24.40]
DA391_04965: copper homeostasis/adhesion lipoprotein NlpE [K06079]
DA391_22430: two-component system sensor histidine kinase CpxA [K07640; EC 2.7.13.3]
DA391_22425: DNA-binding response regulator [K07662]
amiC (DA391_04720): N-acetylmuramoyl-L-alanine amidase [K01448; EC 3.5.1.28]
DA391_20400: N-acetylmuramoyl-L-alanine amidase AmiB [K01448; EC 3.5.1.28]
DA391_11915: L,D-transpeptidase [K19236]
DA391_18320: serine endoprotease DegP [K04771; EC 3.4.21.107]
DA391_18015: thiol:disulfide interchange protein [K03673; EC 1.8.4.15]
DA391_22820: thiol:disulfide interchange protein DsbA [K03673; EC 1.8.4.15]
DA391_01005: peptidylprolyl isomerase
DA391_03180: efflux transporter periplasmic adaptor subunit [K03585]
DA391_16755: efflux RND transporter periplasmic adaptor subunit [K03585]
DA391_03185: hydrophobe/amphiphile efflux-1 family RND transporter [K18138]
DA391_16760: multidrug efflux RND transporter permease subunit [K18138]
DA391_02810: outer membrane channel protein TolC [K12340]
DA391_03550: TolC family protein [K12340]
DA391_04905: acyl-ACP--UDP-N-acetylglucosamine O-acyltransferase [K00677; EC 2.3.1.129]
